Urea cycle in Canis lupus familiaris

Class: Nitrogen metabolism. Proteins placed by automatic annotation (unreviewed entries).

Sub-pathway: L-citrulline from L-ornithine and carbamoyl phosphate
Step 1 of 1: ornithine carbamoyltransferase (EC 2.1.3.3). Genes: OTC (A0A8I3PR49)
  carbamoyl phosphate + L-ornithine = L-citrulline + phosphate + H(+) [RHEA:19513]

Sub-pathway: (N(omega)-L-arginino)succinate from L-aspartate and L-citrulline
Step 1 of 1: argininosuccinate synthase (EC 6.3.4.5). Genes: ASS1 (A0A8I3P8L4)
  L-citrulline + L-aspartate + ATP = 2-(N(omega)-L-arginino)succinate + AMP + diphosphate + H(+) [RHEA:10932]

Sub-pathway: L-arginine and fumarate from (N(omega)-L-arginino)succinate
Step 1 of 1: argininosuccinate lyase (EC 4.3.2.1). Genes: ASL (A0A8I3NQ62)
  2-(N(omega)-L-arginino)succinate = fumarate + L-arginine [RHEA:24020]

Sub-pathway: L-ornithine and urea from L-arginine
Step 1 of 1: arginase (EC 3.5.3.1). Genes: ARG2 (A0A8I3MI74), ARG1 (A0A8I3MYC5)
  L-arginine + H2O = urea + L-ornithine [RHEA:20569]
